KBase model GCF_000026205.1: Lysine biosynthesis
Organism: Candidatus Phytoplasma mali
5 reactions.
The model file names no subsystems; reactions are grouped by the subsystem or pathway that their identifiers have in BiGG, VMH, KEGG or MetaCyc, so a group may be only a fragment of its pathway.

- L-2-Amino-6-oxopimelate -> H2O + H+ + tetrahydrodipicolinate in the cytosol. rxn03012 (EC 3.5.99.-), no gene assigned.
- H+ + meso-2,6-Diaminopimelate -> CO2 + L-Lysine in the cytosol. meso-2,6-diaminoheptanedioate carboxy-lyase (L-lysine-forming) (EC 4.1.1.20), no gene assigned.
- ATP + meso-2,6-Diaminopimelate + UDP-N-acetylmuramoyl-L-alanyl-D-glutamate -> ADP + Phosphate + H+ + UDP-N-acetylmuramoyl-L-alanyl-D-gamma-glutamyl-meso-2-6-diaminopimelate in the cytosol. UDP-N-acetylmuramoyl-L-alanyl-D-glutamate:(L)-meso-2,6-diaminoheptanedioate gamma-ligase (ADP-forming) (EC 6.3.2.13), no gene assigned.
- ATP + Ala-Ala + UDP-N-acetylmuramoyl-L-alanyl-D-gamma-glutamyl-meso-2-6-diaminopimelate -> ADP + Phosphate + H+ + UDP-N-acetylmuramoyl-L-alanyl-D-glutamyl-6-carboxy-L-lysyl-D-alanyl- D-alanine in the cytosol. UDP-N-acetylmuramoyl-L-alanyl-D-glutamyl-meso-2,6-diaminoheptanedioate:D-alanyl-D-alanine ligase(ADP-forming) (EC 6.3.2.10, 6.3.2.15), no gene assigned.
- NADPH + H+ + Dihydrodipicolinate -> NADP + tetrahydrodipicolinate in the cytosol. 2,3,4,5-Tetrahydrodipicolinate:NADP+ oxidoreductase (EC 1.3.1.26), no gene assigned.